UMP biosynthesis via de novo pathway in Teredinibacter turnerae T7901

Class: Pyrimidine metabolism. Proteins placed by automatic annotation (unreviewed entries).

Sub-pathway: (S)-dihydroorotate from bicarbonate
Step 1 of 3: carbamoyl-phosphate synthase (glutamine-hydrolyzing) (EC 6.3.5.5); carbamoyl-phosphate synthase (ammonia) (EC 6.3.4.16). Genes: carB (TERTU_3292, C5BQ29)
  hydrogencarbonate + L-glutamine + 2 ATP + H2O = carbamoyl phosphate + L-glutamate + 2 ADP + phosphate + 2 H(+) [RHEA:18633]
  hydrogencarbonate + NH4(+) + 2 ATP = carbamoyl phosphate + 2 ADP + phosphate + 2 H(+) [RHEA:18029]
Step 2 of 3: aspartate carbamoyltransferase (EC 2.1.3.2). Genes: pyrB (TERTU_2965, C5BNH2)
  carbamoyl phosphate + L-aspartate = N-carbamoyl-L-aspartate + phosphate + H(+) [RHEA:20013]
